Organism: Desulfosporosinus hippei DSM 8344. Proteins placed by automatic annotation (unreviewed entries).

Sub-pathway: acetate and pyruvate from L-glutamate
Step 1 of 4: methylaspartate mutase (EC 5.4.99.1). Genes: glmE (SAMN05443529_12514, A0A1G8HDN1), glmS (SAMN05443529_12516, A0A1G8HE26)
  (2S,3S)-3-methyl-L-aspartate = L-glutamate [RHEA:12857]
Step 2 of 4: methylaspartate ammonia-lyase (EC 4.3.1.2). Genes: SAMN05443529_12513 (A0A1G8HDG9)
  (2S,3S)-3-methyl-L-aspartate = mesaconate + NH4(+) [RHEA:12829]

Pathway: L-glutamate degradation via mesaconate pathway (amino-acid degradation) in Desulfosporosinus hippei DSM 8344.
